Organism: Mycobacterium sherrisii. Proteins placed by automatic annotation (unreviewed entries).

Sub-pathway: L-homocysteine from O-succinyl-L-homoserine
Step 1 of 1. Genes: metZ (BHQ21_16015, A0A1E3SRU9)
  O-succinyl-L-homoserine + hydrogen sulfide = L-homocysteine + succinate [RHEA:27826]

Sub-pathway: L-homoserine from L-aspartate
Step 1 of 3: aspartate kinase (EC 2.7.2.4). Genes: BHQ21_19475 (A0A1E3SQP9)
  L-aspartate + ATP = 4-phospho-L-aspartate + ADP [RHEA:23776]
Step 2 of 3: aspartate-semialdehyde dehydrogenase (EC 1.2.1.11). Genes: asd (BHQ21_19480, A0A1E3SP48)
  L-aspartate 4-semialdehyde + phosphate + NADP(+) = 4-phospho-L-aspartate + NADPH + H(+) [RHEA:24284]
Step 3 of 3: homoserine dehydrogenase (EC 1.1.1.3). Genes: BHQ21_05540 (A0A1E3T3Y2)
  L-homoserine + NAD(+) = L-aspartate 4-semialdehyde + NADH + H(+) [RHEA:15757]
  L-homoserine + NADP(+) = L-aspartate 4-semialdehyde + NADPH + H(+) [RHEA:15761]

Sub-pathway: L-methionine from L-homocysteine (MetE route)
Step 1 of 1: 5-methyltetrahydropteroyltriglutamate--homocysteine S-methyltransferase (EC 2.1.1.14). Genes: metE (BHQ21_16280, A0A1E3SRH0)
  5-methyltetrahydropteroyltri-L-glutamate + L-homocysteine = tetrahydropteroyltri-L-glutamate + L-methionine [RHEA:21196]

Sub-pathway: L-methionine from L-homocysteine (MetH route)
Step 1 of 1: methionine synthase (EC 2.1.1.13). Genes: BHQ21_11450 (A0A1E3SW90)
  (6S)-5-methyl-5,6,7,8-tetrahydrofolate + L-homocysteine = (6S)-5,6,7,8-tetrahydrofolate + L-methionine [RHEA:11172]

Sub-pathway: O-acetyl-L-homoserine from L-homoserine
Step 1 of 1: homoserine O-acetyltransferase (EC 2.3.1.31). Genes: metXA (BHQ21_04205, A0A1E3T4H2)
  L-homoserine + acetyl-CoA = O-acetyl-L-homoserine + CoA [RHEA:13701]

Pathway: L-methionine biosynthesis via de novo pathway (amino-acid biosynthesis) in Mycobacterium sherrisii.
